# Lipid metabolism > fatty acid biosynthesis

Organism: Brassica napus
Source: MapMan bin assignment (PLAZA 5.0)

Lipid metabolism > fatty acid biosynthesis > citrate shuttle (51):
- C04p20350
- A01p13670
- A09p20330
- A07p28680
- A09p17220
- A02p05780
- A06p36450
- A02p01140
- A03p09600
- A10p02850
- C09p33780
- A09p26630
- C02p57330
- C05p02600
- A02p06030
- A08p36950
- C09p56410
- A07p00790
- C09p05200
- A10p19960
- C08p01110
- C08p13910
- C07p51780
- C09p48290
- C08p12850
- C03p11390
- C09p33760
- C09p21320
- BNapus_Darmor_BZH_scaffold_38p02150
- C03p05810
- C09p25710
- C08p12750
- A08p34580
- C06p32290
- A10p14060
- A01p13660
- A08p34590
- C07p42040
- A08p33810
- C07p39910
- A09p04820
- A03p09810
- C01p16550
- A02p38110
- A03p53450
- A03p05080
- C07p01800
- C02p05320
- BNapus_Darmor_BZH_scaffold_38p01810
- C02p57370
- C08p12790

Lipid metabolism > fatty acid biosynthesis > acetyl-CoA generation (36):
A01p21410 A01p32160 A02p11510 A03p29930 A03p39990 A03p43090 A04p16290 A05p24850 A06p42430 A08p24700 A09p25070 A09p26400 A09p32080 A09p36380 A09p68890 A10p00800 C01p26750 C01p41180 C02p19160 C03p36220 C03p39750 C03p48520 C03p52900 C03p62470 C03p76400
C04p50770 C05p00840 C05p28950 C05p38560 C06p11500 C07p34880 C08p53460 C09p32060 C09p32070 C09p33590 C09p42660

Lipid metabolism > fatty acid biosynthesis > acetyl-CoA carboxylation (28):
A01p38400, A02p03500, A03p07200, A03p07750, A03p21030, A05p07970, A05p33740, A06p04730, A06p06880, A08p07970, A09p49110, A09p65150, A10p23420, C01p48710, C02p08300, C02p43520, C03p08190, C03p08970, C03p24770, C04p09620, C05p08360, C05p50750, C06p02460, C08p31420, C08p49090,
C09p29580, C09p40220, C09p61670

Lipid metabolism > fatty acid biosynthesis > plastidial fatty acid synthase (ptFAS) system (67):
A02p00360, A02p19640, A02p29820, A03p04440, A03p33960, A03p43350, A03p44070, A03p44800, A03p55720, A04p08090, A04p08970, A04p16740, A05p42560, A06p05500, A06p15410, A06p46020, A07p06340, A07p07250, A07p12080, A07p29130, A07p40600, A08p26540, A08p35100, A09p05160, A09p13150,
A09p16150, A09p19430, A09p22220, A09p38720, A09p57700, A09p65860, BNapus_Darmor_BZH_scaffold_114p00290, C01p20460, C02p04300, C02p32170, C02p47230, C02p47250, C03p04930, C03p41340, C03p53280, C03p54450, C03p55650, C03p73480, C04p41750, C04p42850, C04p51280, C04p51290, C05p06610, C05p17660, C05p25890,
C05p62240, C06p32990, C06p47700, C06p48970, C07p09430, C07p10960, C07p18020, C07p29510, C07p53950, C08p11550, C08p40900, C08p49960, C09p05580, C09p15600, C09p19490, C09p24520, C09p28380

Lipid metabolism > fatty acid biosynthesis > mitochondrial fatty acid synthase (mtFAS) system (32):
C04p43660, A05p04770, A01p37930, C01p48140, A05p37870, C01p33680, A04p22970, A02p13160, C05p51840, A05p15240, A10p17550, A04p10180, C04p05580, A07p32770, C03p54990, A03p11220, C05p50330, A05p34090, C04p59110, C06p38980, C02p21280, C09p52960, C05p56660, C03p29610, A03p44380,
C03p19860, A03p16880, A05p33330, C04p20390, A02p31460, A01p26450, A03p24830

Lipid metabolism > fatty acid biosynthesis > endoplasmic reticulum-localized fatty acid elongase (FAE) system (94):
- C02p28870
- A07p05400
- C07p07390
- C08p03370
- A03p04570
- C05p25810
- A07p34280
- A04p08330
- A07p30830
- C07p13300
- C02p57030
- C08p53480
- A01p04180
- C04p22680
- A02p14430
- C08p00940
- C09p72240
- A03p64660
- C09p66790
- C09p71850
- A03p45730
- A09p59330
- C03p85720
- C04p57840
- C01p04550
- A01p15870
- C05p05830
- A08p16760
- C06p35730
- C07p60490
- A02p17220
- C06p42300
- C04p42010
- BNapus_Darmor_BZH_scaffold_118p00100
- C03p56920
- A09p39390
- A02p37870
- C03p85730
- A10p00770
- A07p12150
- BNapus_Darmor_BZH_scaffold_118p00090
- A06p04920
- C07p08700
- C09p12920
- A04p21720
- A02p28010
- A10p27090
- A03p34690
- A09p68910
- C03p42160
- C08p38280
- A09p10940
- C08p30520
- C06p49000
- C06p37570
- C05p25020
- C07p46830
- A07p31980
- A08p35450
- A10p31570
- C02p24860
- A02p15130
- C08p42590
- C05p00810
- A09p55360
- A03p62770
- A06p47730
- C07p18120
- C07p62060
- C03p56910
- A08p16770
- A09p38790
- C04p01210
- C03p05130
- C05p60750
- A07p40630
- A03p48740
- A09p48250
- A06p15580
- C02p23370
- A07p04570
- A07p19120
- A05p41550
- C07p26290
- A04p20290
- A10p31230
- C01p19810
- C04p56000
- C05p17860
- C02p44250
- A07p08530
- A10p02650
- C05p02430
- A05p01070

Lipid metabolism > fatty acid biosynthesis > fatty acid desaturation (121):
A01p07240, A01p18190, A01p38250, A02p04440, A02p10990, A03p08480, A03p15080, A03p16680, A03p17530, A03p18280, A03p24420, A03p33050, A03p36930, A03p39500, A03p39510, A03p39520, A03p39540, A03p57020, A04p22670, A04p24350, A04p25260, A04p34540, A05p01140, A05p03930, A05p12890,
A05p14240, A05p15460, A05p33530, A05p33550, A05p33560, A05p37230, A05p38120, A05p38140, A05p45230, A06p38910, A08p19000, A08p19010, A08p20580, A08p20590, A08p36000, A08p36020, A08p36120, A09p04620, A09p16860, A09p39810, A09p67130, A09p67140, A09p67150, A09p67160, A10p03590,
A10p04710, A10p04720, A10p05040, A10p05070, A10p11000, A10p21680, A10p22820, A10p22830, BNapus_Darmor_BZH_scaffold_122p00100, BNapus_Darmor_BZH_scaffold_122p00130, BNapus_Darmor_BZH_scaffold_99p00120, C01p08000, C01p23150, C01p23190, C01p48510, C02p02430, C02p09340, C02p18190, C03p09880, C03p17590, C03p19640, C03p20670, C03p21330, C03p29110, C03p40230,
C03p44720, C03p47900, C03p47920, C03p88420, C04p01300, C04p04690, C04p16910, C04p18980, C04p20760, C04p58830, C04p61170, C04p62320, C04p70700, C04p72300, C05p04360, C05p04370, C05p04380, C05p04630, C05p04660, C05p24590, C05p50510, C05p50540, C05p50550, C05p55690, C05p56940,
C07p39420, C07p55050, C08p02390, C08p02490, C08p02510, C08p02540, C08p02560, C08p10100, C08p10120, C08p10140, C08p51410, C08p51430, C08p51440, C09p04940, C09p20800, C09p28000, C09p43440, C09p59400, C09p60770, C09p66260, C09p75750

Identifier: 5.1
Parent bin: Lipid metabolism
Child terms with annotated genes: Lipid metabolism > fatty acid biosynthesis > citrate shuttle (51); Lipid metabolism > fatty acid biosynthesis > acetyl-CoA generation (36); Lipid metabolism > fatty acid biosynthesis > acetyl-CoA carboxylation (28); Lipid metabolism > fatty acid biosynthesis > plastidial fatty acid synthase (ptFAS) system (67); Lipid metabolism > fatty acid biosynthesis > mitochondrial fatty acid synthase (mtFAS) system (32); Lipid metabolism > fatty acid biosynthesis > endoplasmic reticulum-localized fatty acid elongase (FAE) system (94); Lipid metabolism > fatty acid biosynthesis > fatty acid desaturation (121)
